One subsystem of 28087.13 (emmamglass/ProbioticsAndWomensHealth), a genome-scale metabolic model of Legionella sainthelensi: 23 reactions and 30 genes.
The model file names no subsystems; reactions are grouped by the subsystem or pathway that their identifiers have in BiGG, VMH, KEGG or MetaCyc, so a group may be only a fragment of its pathway.
The model names genes by KEGG entries, such as mtp:Mthe_0878. These are probably homologs, not this organism's own genes.

reaction | equation | compartment | EC | gene rule | PMID
Hydrogenobyrinic-Acid-A,C-Diamide:Cobalt Cobalt-Ligase (Adp-Forming) | Co2+ + Hydrogenobyrinate diamide + H2O + ATP <-> Cob(II)yrinate diamide + ADP + Phosphate + 5 H+ | cytosol | 6.6.1.2 | mtp:Mthe_0878 | -
CobT | Dimethylbenzimidazole + Nicotinate ribonucleotide <-> Niacin + alpha-Ribazole 5'-phosphate + H+ | cytosol | 2.4.2.21 | bpsa:BBU_1201 or haxi:HAALTHF_42550n | -
RXN-10642 | UroporphyrinogenI + 4 H+ -> CoproporphyrinogenI + 4 CO2 | cytosol | 4.1.1.37 | lsh:CAB17_17850 | -
Anaerobic Cobalt Chelatase | Sirohydrochlorin + Co2+ <-> 2 H+ + Cobalt-precorrin 2 | cytosol | 4.99.1.3 | cfus:CYFUS_006241 or lgo:JCM16774_2166 or kal:KALB_1452 | -
S-adenosyl-L-methionine:cobalt-factor-II C20-methyltransferase | Cobalt-precorrin 2 + S-Adenosyl-L-methionine <-> Cobalt-factor III + S-Adenosyl-homocysteine + H+ | cytosol | 2.1.1.151 | cbo:CBO0946 | -
S-Adenosyl-L-methionine:precorrin-4 C20-methyltransferase | S-Adenosyl-L-methionine + Precorrin 2 <-> Precorrin 3A + S-Adenosyl-homocysteine + H+ | cytosol | 2.1.1.130 | cbo:CBO0946 | -
Uroporphyrinogen Methyltransferase | UroporphyrinogenIII + 2 S-Adenosyl-L-methionine <-> 2 S-Adenosyl-homocysteine + H+ + Precorrin 2 | cytosol | 2.1.1.107 | alt:ambt_06125 or lsh:CAB17_05700 | -
S-Adenosyl-L-Methionine:Cobalt-Precorrin-5B (C1)-Methyltransferase | Cobalt-precorrin 5B + S-Adenosyl-L-methionine <-> Cobalt-precorrin 6 + S-Adenosyl-homocysteine + H+ | cytosol | 2.1.1.195 | pth:PTH_0951 or fpra:CG447_11805 | -
Magnesium-protoporphyrin IX chelatase | Mg + Protoporphyrin + H2O + ATP <-> Mg-protoporphyrin IX + ADP + Phosphate + 3 H+ | cytosol | 6.6.1.1 | tid:Thein_1998 or mka:MK0192 | -
(S)-4-Amino-5-oxopentanoate 4,5-aminomutase | L-Glutamate1-semialdehyde <-> 5-Aminolevulinate | cytosol | 5.4.3.8 | lsh:CAB17_14365 or ncn:BZZ01_15460 | -
5-Aminolevulinate hydro-lyase(adding 5-aminolevulinate and | 2 5-Aminolevulinate -> 2 H2O + H+ + Porphobilinogen | cytosol | 4.2.1.24 | brad:BF49_6537 or lsh:CAB17_09725 | -
(4-[2-carboxyethyl]-3-[carboxymethyl]pyrrol-2-yl)methyltransferase (hydrolysing) | 4 Porphobilinogen + H2O -> Hydroxymethylbilane + 4 NH3 | cytosol | 2.5.1.61, 4.3.1.8 | lsh:CAB17_05710 | -
Hydroxymethylbilane hydro-lyase(cyclizing) | Hydroxymethylbilane <-> H2O + UroporphyrinogenIII | cytosol | 4.2.1.75 | lsh:CAB17_05705 | -
Uroporphyrinogen Iii Decarboxylase | 4 H+ + UroporphyrinogenIII -> 4 CO2 + CoproporphyrinogenIII | cytosol | 4.1.1.37 | lsh:CAB17_17850 | -
Coproporphyrinogen Iii Oxidase | CoproporphyrinogenIII + O2 + 2 H+ -> ProtoporphyrinogenIX + 2 H2O + 2 CO2 | cytosol | 1.3.3.3 | lsh:CAB17_10855 | -
Coproporphyrinogen-Iii:S-Adenosyl-L-Methionine Oxidoreductase(Decarboxylating) | 2 S-Adenosyl-L-methionine + CoproporphyrinogenIII <-> 2 L-Methionine + 2 5'-Deoxyadenosine + 2 CO2 + ProtoporphyrinogenIX | cytosol | 1.3.98.3, 1.3.99.22 | cap:CLDAP_23350 | -
FCLT | Fe2+ + Protoporphyrin <-> Heme + 2 H+ | cytosol | 4.99.1.1 | lsh:CAB17_00775 | -
Heme O Biosynthesis | Heme + Farnesyldiphosphate + H2O <-> hemeO + PPi + H+ | cytosol | 2.5.1.- | lsh:CAB17_00845 | -
Ferroxidase, Iron Ii:Oxygen Oxidoreductase | O2 + 4 H+ + 4 Fe2+ <-> 4 fe3 + 2 H2O | cytosol | 1.16.3.1 | lsh:CAB17_08980 or dvn:HQ394_11640 or lsh:CAB17_09260 | -
Atp-Dependent Ferredoxin:Protochlorophyllide-A 7,8-Oxidoreductase | Protochlorophyllide + H2O + ATP + H+ <-> Chlorophyllide + ADP + Phosphate | cytosol | 1.18.-.-, 1.3.7.7 | proc:Ptc2401_02080 | -
Adenosylcobinamide-Phosphate Synthase | (R)-1-Aminopropan-2-yl phosphate + Adenosylcobyric acid + ATP <-> ADP + Phosphate + H+ + Adenosyl cobinamide phosphate | cytosol | 6.3.1.10 | sdr:SCD_n02047 | -
Adenosyl cobinamide phosphate guanyltransferase | Adenosyl cobinamide phosphate + GTP <-> Adenosylcobinamide-GDP + PPi | cytosol | 2.7.7.62 | pog:Pogu_1274 | -
adenosylcobyric acid:(R)-1-aminopropan-2-ol ligase (ADP-forming) | 1-Aminopropan-2-ol + ATP + Adenosylcobyric acid <-> Adenosyl cobinamide + ADP + Phosphate + H+ | cytosol | 6.3.1.10 | sdr:SCD_n02047 | -

Subsystem: Porphyrin and chlorophyll metabolism